Organism: Lotus japonicus
Source: MapMan bin assignment (MapMan store resource 543)

Pre-60S nuclear assembly (23):
lotjagi3g1v0528700, lotjagi4g1v0218400, lotjagi1g1v0026600, lotjagi1g1v0765400, lotjagi2g1v0265800, lotjagi1g1v0072000, lotjagi5g1v0041600, lotjagi2g1v0356500, lotjagi1g1v0390500, lotjagi5g1v0091500, lotjagi1g1v0519600, lotjagi3g1v0405500, lotjagi5g1v0045600, lotjagi3g1v0434300, lotjagi6g1v0178700, lotjagi4g1v0270000, lotjagi6g1v0230800, lotjagi6g1v0363400, lotjagi5g1v0112800, lotjagi6g1v0253100, lotjagi5g1v0096900, lotjagi1g1v0706700, lotjagi1g1v0739600_lc

Pre-60S nuclear export (13):
lotjagi1g1v0308000, lotjagi1g1v0441200, lotjagi1g1v0447000, lotjagi2g1v0101100, lotjagi2g1v0224200, lotjagi3g1v0030300, lotjagi3g1v0194700, lotjagi3g1v0194800, lotjagi3g1v0409600, lotjagi3g1v0418800, lotjagi5g1v0082800, lotjagi5g1v0362500, lotjagi6g1v0358000

60S cytoplasmic maturation (9):
lotjagi4g1v0430200, lotjagi6g1v0141300, lotjagi1g1v0645600, lotjagi1g1v0478200, lotjagi4g1v0306500, lotjagi1g1v0167500, lotjagi2g1v0168500, lotjagi3g1v0470900, lotjagi5g1v0065800

MapMan bin: Protein biosynthesis > ribosome biogenesis > large ribosomal subunit (LSU) > LSU processome
Identifier: 17.1.2.2
Parent bin: Protein biosynthesis > ribosome biogenesis > large ribosomal subunit (LSU)
Child terms with annotated genes: Protein biosynthesis > ribosome biogenesis > large ribosomal subunit (LSU) > LSU processome > pre-60S ribosomal subunit nuclear assembly (23); Protein biosynthesis > ribosome biogenesis > large ribosomal subunit (LSU) > LSU processome > pre-60S ribosomal subunit nuclear export (13); Protein biosynthesis > ribosome biogenesis > large ribosomal subunit (LSU) > LSU processome > 60S ribosomal subunit cytoplasmic maturation (9)
